Gut microbiome atlas model msp_1174: Exchange and demand reactions
Organism: unclassified Prevotella (metagenomic species pangenome msp_1174)
126 reactions.

Boundary reactions, boundary, both ways: Cl-; Cu2+; Mg; Ca2+; H2O; Fe2+; fe3; L-Alanine; L-Arginine; L-Asparagine; L-Aspartate; L-Cysteine; L-Glutamate; L-Glutamine; L-Histidine; L-Isoleucine; L-Leucine; L-Lysine; L-Methionine; L-Phenylalanine; L-Threonine; L-Tryptophan; L-Tyrosine; L-Valine; Glycine; L-Proline; Mn2+; Co2+; Folate; H+; Zn2+; L-Serine.
Boundary reactions, boundary, closed by default: Sulfate; NH3; O2; H2S; Amylotriose; BIOT; Cytidine; Cytosine; D-Alanine; Deoxyguanosine; Deoxyinosine; Deoxyuridine; D-Serine; Glycerol; GSH; Guanine; Homocysteine; L-Inositol; Ornithine; PPi; XAN; 5'-Deoxyadenosine; Calomide; Cbl; Citrate; Cys-Gly; Glycolaldehyde; Maltohexaose; Methanol; N-Acetyl-D-glucosamine; PM; Putrescine; Sorbitol; Spermidine; Taurine; Thiamin; Oxidized glutathione; Adenine; Nicotinamide; 4-Hydroxybenzoate; D-Glutamate; N-Acetyl-D-mannosamine; Siroheme; Menaquinone 7; 2-Demethylmenaquinone 8; Menaquinone 8; Ubiquinone-8; ABEE; Neu5Ac; Nicotinamide ribonucleotide; 1,2-Diacyl-sn-glycerol dioctadecanoyl; L-Fucose; Arabinan; Amylose; Melitose; H2O2; Sulfite.
Boundary reactions, boundary, leaves the system: Biomass; D-Lactate; Formate; Propionate; CO2; Acetate; Succinate; Acetaldehyde; Acetoacetate; Fumarate; Isovaleric acid.
Boundary reactions, boundary, enters the system: Phosphate; D-Glucose; Adenosine; AMP; Deoxyadenosine; Deoxycytidine; D-Ribose; Heme; HYXN; Inosine; LACT; L-Arabinose; Maltose; Niacin; Pyridoxal; Riboflavin; Sucrose; Thymidine; Uracil; Uridine; PAN; D-Fructose; D-Mannose; beta D-Galactose; Starch; Melibiose.